Histidine biosynthesis in Thermodesulfatator indicus DSM 15286

Genome GCF_000217795.1 (Thermodesulfobacteriota); 10 of 11 orthologous groups present.

- PrsA, Phosphoribosylpyrophosphate synthetase (COG0462; EC 2.7.6.1): THEIN_RS07795 (WP_013908134.1, 315 aa)
- HisG, ATP phosphoribosyltransferase (COG0040; EC 2.4.2.17): THEIN_RS05085 (WP_013907613.1, 291 aa)
- HisI1, Phosphoribosyl-AMP cyclohydrolase (COG0139; EC 3.5.4.19): THEIN_RS05080 (WP_217125059.1, 128 aa)
- HisA, Phosphoribosylformimino-5-aminoimidazole carboxamide ribonucleotide (ProFAR) isomerase (COG0106; EC 5.3.1.16): THEIN_RS06685 (WP_013907923.1, 243 aa)
- HisF, Imidazole glycerol-phosphate, synthase subunit (COG0107; EC 4.3.2.10): THEIN_RS04935 (WP_013907584.1, 531 aa)
- HisH, Imidazole glycerol-phosphate synthase, glutamine amidotransferase subunit (COG0118; EC 4.3.2.10): THEIN_RS04935 (WP_013907584.1, 531 aa)
- HisB2, Imidazole glycerol-phosphate dehydratase (COG0131; EC 4.2.1.19): THEIN_RS06175 (WP_013907822.1, 196 aa)
- HisB1/GmhB, Histidinol phosphatase, HAD superfamily (COG0241; EC 3.1.3.15): THEIN_RS06675 (WP_013907921.1, 187 aa)
- HIS2, Histidinol phosphatase, PHP family (COG1387; EC 3.1.3.15): THEIN_RS04760 (WP_013907553.1, 214 aa), THEIN_RS05645 (WP_013907724.1, 579 aa)
- HisD, Histidinol dehydrogenase (COG0141; EC 1.1.1.23): THEIN_RS10130 (WP_013908576.1, 433 aa)
Not found in this genome: HisI2 (COG0140)
